L-leucine biosynthesis in Polaribacter aquimarinus

Class: Amino-acid biosynthesis. Proteins placed by automatic annotation (unreviewed entries).

Sub-pathway: L-leucine from 3-methyl-2-oxobutanoate
Step 2 of 4: 3-isopropylmalate dehydratase (EC 4.2.1.33). Genes: leuC (DIS07_07765, A0A2U2J9W2), leuD (DIS07_07760, A0A2U2J9Y9)
  (2R,3S)-3-isopropylmalate = (2S)-2-isopropylmalate [RHEA:32287]
Step 3 of 4: 3-isopropylmalate dehydrogenase (EC 1.1.1.85). Genes: leuB (DIS07_11220, A0A2U2J850), leuB (DIS07_07750, A0A2U2J9W5)
  (2R,3S)-3-isopropylmalate + NAD(+) = 4-methyl-2-oxopentanoate + CO2 + NADH [RHEA:32271]
Step 4 of 4: branched-chain-amino-acid transaminase (EC 2.6.1.42). Genes: DIS07_02960 (A0A2U2JER5)
  L-isoleucine + 2-oxoglutarate = (S)-3-methyl-2-oxopentanoate + L-glutamate [RHEA:24801]
  L-valine + 2-oxoglutarate = 3-methyl-2-oxobutanoate + L-glutamate [RHEA:24813]
  L-leucine + 2-oxoglutarate = 4-methyl-2-oxopentanoate + L-glutamate [RHEA:18321]
